Pathway: Homologous recombination - Campylobacter rectus
KEGG pathway crx03440
Organism: Campylobacter rectus (Prokaryotes > Bacteria > Campylobacterota > Campylobacter)
Derived from the reference map by orthology, which does not show that the pathway is active here.
Class: Genetic Information Processing > Replication and repair

[Genes]
- recJ (CRECT_2393): single-stranded DNA-specific exonuclease [K07462; EC 3.1.-.-]
- CRECT_0530: single-stranded DNA-binding protein [K03111]
- ssb (CRECT_0900): single-stranded DNA binding protein [K03111]
- recR (CRECT_0457): recombination protein [K06187]
- recA (CRECT_0186): recombinase [K03553]
- ruvA (CRECT_1186): RuvABC resolvasome, subunit RuvA [K03550]
- ruvB (CRECT_0624): RuvABC resolvasome, subunit RuvB [K03551; EC 5.6.2.4]
- ruvC (CRECT_2417): RuvABC resolvasome, subunit RuvC [K01159; EC 3.1.21.10]
- CRECT_0479: ATP-dependent DNA helicase [K03655; EC 5.6.2.4]
- recG (CRECT_1526): ATP-dependent DNA helicase [K03655; EC 5.6.2.4]
- dnaE (CRECT_0562): DNA polymerase III, alpha subunit [K02337; EC 2.7.7.7]
- dnaN (CRECT_0002): DNA polymerase III, beta subunit [K02338; EC 2.7.7.7]
- dnaX (CRECT_1725): DNA polymerase III, gamma and tau subunits [K02343; EC 2.7.7.7]
- holA (CRECT_0902): DNA polymerase III, delta subunit [K02340; EC 2.7.7.7]
- holB (CRECT_0923): DNA polymerase III, delta prime subunit [K02341; EC 2.7.7.7]
- dnaQ (CRECT_0775): DNA polymerase III, epsilon subunit [K02342; EC 2.7.7.7]
- priA (CRECT_0802): primosomal protein N' [K04066; EC 5.6.2.4]
